Organism: Eremococcus coleocola ACS-139-V-Col8. Proteins placed by automatic annotation (unreviewed entries).

Sub-pathway: D-glyceraldehyde 3-phosphate and acetaldehyde from 2-deoxy-alpha-D-ribose 1-phosphate
Step 2 of 2: deoxyribose-phosphate aldolase (EC 4.1.2.4). Genes: deoC (HMPREF9257_1025, E4KM40), deoC (HMPREF9257_0038, E4KN61)
  2-deoxy-D-ribose 5-phosphate = D-glyceraldehyde 3-phosphate + acetaldehyde [RHEA:12821]

Pathway: 2-deoxy-D-ribose 1-phosphate degradation (carbohydrate degradation) in Eremococcus coleocola ACS-139-V-Col8.
